MapMan bin: Protein modification > phosphorylation > TKL protein kinase superfamily > receptor-like protein kinase (RLCK-XI)
Species: Eucalyptus grandis
Database: MapMan bin assignment (PLAZA 5.0)
Identifier: 18.4.1.41
Parent bin: Protein modification > phosphorylation > TKL protein kinase superfamily

Genes assigned to this bin (3):
- LOC104452259 (putative receptor-like protein kinase At1g80870)
- LOC104424360 (receptor-like serine/threonine-protein kinase At4g25390)
- LOC104446262 (receptor-like serine/threonine-protein kinase At2g45590)
